Organism: Roseimaritima multifibrata. Proteins placed by automatic annotation (unreviewed entries).

Sub-pathway: L-threonine from L-aspartate
Step 1 of 5: aspartate kinase (EC 2.7.2.4). Genes: lysC (FF011L_38390, A0A517MJH8)
  L-aspartate + ATP = 4-phospho-L-aspartate + ADP [RHEA:23776]
Step 2 of 5: aspartate-semialdehyde dehydrogenase (EC 1.2.1.11). Genes: asd (FF011L_46450, A0A517MLS7)
  L-aspartate 4-semialdehyde + phosphate + NADP(+) = 4-phospho-L-aspartate + NADPH + H(+) [RHEA:24284]
Step 3 of 5: homoserine dehydrogenase (EC 1.1.1.3). Genes: hom (FF011L_16340, A0A517MDB3)
  L-homoserine + NADP(+) = L-aspartate 4-semialdehyde + NADPH + H(+) [RHEA:15761]

Pathway: L-threonine biosynthesis (amino-acid biosynthesis) in Roseimaritima multifibrata.
